MapMan bin: Photosynthesis > photophosphorylation > photosystem I > LHC-I complex
Species: Zostera marina
Database: MapMan bin assignment (PLAZA 5.0)
Identifier: 1.1.4.1
Parent bin: Photosynthesis > photophosphorylation > photosystem I
Child terms with annotated genes: Photosynthesis > photophosphorylation > photosystem I > LHC-I complex > component LHCa1 (1); Photosynthesis > photophosphorylation > photosystem I > LHC-I complex > component LHCa2 (1); Photosynthesis > photophosphorylation > photosystem I > LHC-I complex > component LHCa3 (1); Photosynthesis > photophosphorylation > photosystem I > LHC-I complex > component LHCa4 (1); Photosynthesis > photophosphorylation > photosystem I > LHC-I complex > component LHCa5 (1); Photosynthesis > photophosphorylation > photosystem I > LHC-I complex > component LHCa6 (1)

Photosynthesis > photophosphorylation > photosystem I > LHC-I complex > component LHCa1 (1):
Zosma05g23780

Photosynthesis > photophosphorylation > photosystem I > LHC-I complex > component LHCa2 (1):
Zosma04g14230

Photosynthesis > photophosphorylation > photosystem I > LHC-I complex > component LHCa3 (1):
- Zosma01g28630

Photosynthesis > photophosphorylation > photosystem I > LHC-I complex > component LHCa4 (1):
- Zosma02g19650

Photosynthesis > photophosphorylation > photosystem I > LHC-I complex > component LHCa5 (1):
Zosma03g35030

Photosynthesis > photophosphorylation > photosystem I > LHC-I complex > component LHCa6 (1):
- Zosma01g09970
